Pathway: Propanoate metabolism - Candidatus Nanohalobium constans
KEGG pathway ncon00640
Organism: Candidatus Nanohalobium constans (Prokaryotes > Archaea > Nanohalarchaeota > Nanohalobium)
Projected from a reference pathway through KEGG orthologs, so not all of it need apply to this organism.
Class: Metabolism > Carbohydrate metabolism

Reactions:
  Propanoate <=> Propanoyl-CoA. ATP + Propanoate + CoA <=> ADP + Orthophosphate + Propanoyl-CoA (R00920, EC 6.2.1.13). Catalysed by acetate---CoA ligase (ADP-forming): acdA (LC1Nh_0059).
  Enzyme N6-(dihydrolipoyl)lysine => Enzyme N6-(lipoyl)lysine. Enzyme N6-(dihydrolipoyl)lysine + NAD+ <=> Enzyme N6-(lipoyl)lysine + NADH + H+ (R07618, EC 1.8.1.4). Catalysed by dihydrolipoyl dehydrogenase: lpd (LC1Nh_0054).
  Succinate <=> Succinyl-CoA. ATP + Succinate + CoA <=> ADP + Orthophosphate + Succinyl-CoA (R00405, EC 6.2.1.5). Catalysed by succinyl-CoA synthetase alpha subunit: sucD (LC1Nh_1034).
